Target: SFTPC
Organism: Homo sapiens
Evidence: text mining, prediction, high-throughput screens or automatic expansion of pathway diagrams; not curated as such by hand
Identifier: P11686
Protein name: Surfactant protein C

Text-mined or predicted regulation:
- TTF1 (Transcription termination factor 1) induces transcription of SFTPC [ExTRI; PMID 10781423, 11733512, 14645514, 14970209, 16613858, 16630564, 17618602, 8636114, 9407049]
- NKX2-1 (Homeobox protein Nkx-2.1) induces transcription of SFTPC [ExTRI; PMID 11733512, 14645514, 15576401, 16613858, 16630564, 18239190, 20553735]
- FOXP2 (Forkhead box protein P2) induces transcription of SFTPC [ExTRI; PMID 11358962, 18239190, 20553735]
- FOXM1 (Forkhead box protein M1) induces transcription of SFTPC [GEREDB; PMID 20816795]
- GATA4 (Transcription factor GATA-4) induces transcription of SFTPC [ExTRI; PMID 11733512]
- GATA6 (Transcription factor GATA-6) induces transcription of SFTPC [ExTRI; PMID 11733512]
- HESX1 (Homeobox expressed in ES cells 1) induces transcription of SFTPC [ExTRI; PMID 18022932]
- NFIC (Nuclear factor 1 C-type) induces transcription of SFTPC [ExTRI, RegNetwork, TRED, DoRothEA confidence D; PMID 14645514]
- PRDM2 (PR domain zinc finger protein 2) induces transcription of SFTPC [ExTRI; PMID 19574421]
- ZNF91 (Zinc finger protein 91) induces transcription of SFTPC [ExTRI; PMID 15361364]
- Transcription factors without a cited paper, each regulates transcription of SFTPC: CTCF, EGR1, MITF, TFAP2C [PAZAR, DoRothEA confidence D]